Pathway: Fatty acid biosynthesis - Neomoorella thermoacetica DSM 2955
KEGG pathway mthz00061
Organism: Neomoorella thermoacetica DSM 2955 (Prokaryotes > Bacteria > Clostridia > Neomoorella)
Derived from the reference map by orthology, which does not show that the pathway is active here.
Class: Metabolism > Lipid metabolism

[Fatty acid biosynthesis, elongation (module M00083, complete in this genome)]
1) Acetyl-[acyl-carrier protein] + Malonyl-[acyl-carrier protein] => Acetoacetyl-[acp]. Acetyl-[acyl-carrier protein] + Malonyl-[acyl-carrier protein] <=> Acetoacetyl-[acp] + CO2 + Acyl-carrier protein (R04355, EC 2.3.1.179). Catalysed by 3-oxoacyl-[acyl-carrier-protein] synthase II: fabF (MOTHA_c09950).
2) Acetoacetyl-[acp] <=> (3R)-3-Hydroxybutanoyl-[acyl-carrier protein]. (3R)-3-Hydroxybutanoyl-[acyl-carrier protein] + NADP+ <=> Acetoacetyl-[acp] + NADPH + H+ (R04533, EC 1.1.1.100). Catalysed by 3-oxoacyl-[acyl-carrier protein] reductase: fabG2 (MOTHA_c09930), fabG3 (MOTHA_c13250), fabG1 (MOTHA_c04510).
3) (3R)-3-Hydroxybutanoyl-[acyl-carrier protein] <=> But-2-enoyl-[acyl-carrier protein]. (3R)-3-Hydroxybutanoyl-[acyl-carrier protein] <=> But-2-enoyl-[acyl-carrier protein] + H2O (R04428, EC 4.2.1.59). Catalysed by 3-hydroxyacyl-[acyl-carrier-protein] dehydratase: fabZ (MOTHA_c02270).
4) But-2-enoyl-[acyl-carrier protein] <=> Butyryl-[acp]. Butyryl-[acp] + NAD+ <=> But-2-enoyl-[acyl-carrier protein] + NADH + H+ (R04429, EC 1.3.1.9). Catalysed by enoyl-[acyl-carrier protein] reductase II: MOTHA_c09910.
5) Butyryl-[acp] + Malonyl-[acyl-carrier protein] => 3-Oxohexanoyl-[acp]. Butyryl-[acp] + Malonyl-[acyl-carrier protein] <=> 3-Oxohexanoyl-[acp] + CO2 + Acyl-carrier protein (R04952, EC 2.3.1.179). Catalysed by 3-oxoacyl-[acyl-carrier-protein] synthase II: fabF.
6) 3-Oxohexanoyl-[acp] <=> (3R)-3-Hydroxyhexanoyl-[acyl-carrier protein]. (3R)-3-Hydroxyhexanoyl-[acyl-carrier protein] + NADP+ <=> 3-Oxohexanoyl-[acp] + NADPH + H+ (R04953, EC 1.1.1.100). Catalysed by 3-oxoacyl-[acyl-carrier protein] reductase: fabG2, fabG3, fabG1.
7) (3R)-3-Hydroxyhexanoyl-[acyl-carrier protein] <=> trans-Hex-2-enoyl-[acp]. (3R)-3-Hydroxyhexanoyl-[acyl-carrier protein] <=> trans-Hex-2-enoyl-[acp] + H2O (R04954, EC 4.2.1.59). Catalysed by 3-hydroxyacyl-[acyl-carrier-protein] dehydratase: fabZ.
8) trans-Hex-2-enoyl-[acp] <=> Hexanoyl-[acp]. Hexanoyl-[acp] + NAD+ <=> trans-Hex-2-enoyl-[acp] + NADH + H+ (R04955, EC 1.3.1.9). Catalysed by enoyl-[acyl-carrier protein] reductase II: MOTHA_c09910.
9) Hexanoyl-[acp] + Malonyl-[acyl-carrier protein] => 3-Oxooctanoyl-[acp]. Hexanoyl-[acp] + Malonyl-[acyl-carrier protein] <=> 3-Oxooctanoyl-[acp] + CO2 + Acyl-carrier protein (R04957, EC 2.3.1.179). Catalysed by 3-oxoacyl-[acyl-carrier-protein] synthase II: fabF.
10) 3-Oxooctanoyl-[acp] <=> (3R)-3-Hydroxyoctanoyl-[acyl-carrier protein]. (3R)-3-Hydroxyoctanoyl-[acyl-carrier protein] + NADP+ <=> 3-Oxooctanoyl-[acp] + NADPH + H+ (R04536, EC 1.1.1.100). Catalysed by 3-oxoacyl-[acyl-carrier protein] reductase: fabG2, fabG3, fabG1.
11) (3R)-3-Hydroxyoctanoyl-[acyl-carrier protein] <=> trans-Oct-2-enoyl-[acp]. (3R)-3-Hydroxyoctanoyl-[acyl-carrier protein] <=> trans-Oct-2-enoyl-[acp] + H2O (R04537, EC 4.2.1.59). Catalysed by 3-hydroxyacyl-[acyl-carrier-protein] dehydratase: fabZ.
12) trans-Oct-2-enoyl-[acp] <=> Octanoyl-[acp]. Octanoyl-[acp] + NAD+ <=> trans-Oct-2-enoyl-[acp] + NADH + H+ (R04958, EC 1.3.1.9). Catalysed by enoyl-[acyl-carrier protein] reductase II: MOTHA_c09910.
13) Octanoyl-[acp] + Malonyl-[acyl-carrier protein] => 3-Oxodecanoyl-[acp]. Octanoyl-[acp] + Malonyl-[acyl-carrier protein] <=> 3-Oxodecanoyl-[acp] + CO2 + Acyl-carrier protein (R04960, EC 2.3.1.179). Catalysed by 3-oxoacyl-[acyl-carrier-protein] synthase II: fabF.
14) 3-Oxodecanoyl-[acp] <=> (3R)-3-Hydroxydecanoyl-[acyl-carrier protein]. (3R)-3-Hydroxydecanoyl-[acyl-carrier protein] + NADP+ <=> 3-Oxodecanoyl-[acp] + NADPH (R04534, EC 1.1.1.100). Catalysed by 3-oxoacyl-[acyl-carrier protein] reductase: fabG2, fabG3, fabG1.
15) (3R)-3-Hydroxydecanoyl-[acyl-carrier protein] <=> trans-Dec-2-enoyl-[acp]. (3R)-3-Hydroxydecanoyl-[acyl-carrier protein] <=> trans-Dec-2-enoyl-[acp] + H2O (R04535, EC 4.2.1.59). Catalysed by 3-hydroxyacyl-[acyl-carrier-protein] dehydratase: fabZ.
16) trans-Dec-2-enoyl-[acp] <=> Decanoyl-[acp]. Decanoyl-[acp] + NAD+ <=> trans-Dec-2-enoyl-[acp] + NADH + H+ (R04961, EC 1.3.1.9). Catalysed by enoyl-[acyl-carrier protein] reductase II: MOTHA_c09910.
17) Decanoyl-[acp] + Malonyl-[acyl-carrier protein] => 3-Oxododecanoyl-[acp]. Decanoyl-[acp] + Malonyl-[acyl-carrier protein] <=> 3-Oxododecanoyl-[acp] + CO2 + Acyl-carrier protein (R04963, EC 2.3.1.179). Catalysed by 3-oxoacyl-[acyl-carrier-protein] synthase II: fabF.
18) 3-Oxododecanoyl-[acp] <=> (3R)-3-Hydroxydodecanoyl-[acyl-carrier protein]. (3R)-3-Hydroxydodecanoyl-[acyl-carrier protein] + NADP+ <=> 3-Oxododecanoyl-[acp] + NADPH + H+ (R04964, EC 1.1.1.100). Catalysed by 3-oxoacyl-[acyl-carrier protein] reductase: fabG2, fabG3, fabG1.
19) (3R)-3-Hydroxydodecanoyl-[acyl-carrier protein] <=> trans-Dodec-2-enoyl-[acp]. (3R)-3-Hydroxydodecanoyl-[acyl-carrier protein] <=> trans-Dodec-2-enoyl-[acp] + H2O (R04965, EC 4.2.1.59). Catalysed by 3-hydroxyacyl-[acyl-carrier-protein] dehydratase: fabZ.
20) trans-Dodec-2-enoyl-[acp] <=> Dodecanoyl-[acyl-carrier protein]. Dodecanoyl-[acyl-carrier protein] + NAD+ <=> trans-Dodec-2-enoyl-[acp] + NADH + H+ (R04724, EC 1.3.1.9). Catalysed by enoyl-[acyl-carrier protein] reductase II: MOTHA_c09910.
21) Dodecanoyl-[acyl-carrier protein] + Malonyl-[acyl-carrier protein] => 3-Oxotetradecanoyl-[acp]. Dodecanoyl-[acyl-carrier protein] + Malonyl-[acyl-carrier protein] <=> 3-Oxotetradecanoyl-[acp] + CO2 + Acyl-carrier protein (R04726, EC 2.3.1.179). Catalysed by 3-oxoacyl-[acyl-carrier-protein] synthase II: fabF.
22) 3-Oxotetradecanoyl-[acp] <=> (3R)-3-Hydroxytetradecanoyl-[acyl-carrier protein]. (3R)-3-Hydroxytetradecanoyl-[acyl-carrier protein] + NADP+ <=> 3-Oxotetradecanoyl-[acp] + NADPH + H+ (R04566, EC 1.1.1.100). Catalysed by 3-oxoacyl-[acyl-carrier protein] reductase: fabG2, fabG3, fabG1.
23) (3R)-3-Hydroxytetradecanoyl-[acyl-carrier protein] <=> trans-Tetradec-2-enoyl-[acp]. (3R)-3-Hydroxytetradecanoyl-[acyl-carrier protein] <=> trans-Tetradec-2-enoyl-[acp] + H2O (R04568, EC 4.2.1.59). Catalysed by 3-hydroxyacyl-[acyl-carrier-protein] dehydratase: fabZ.
24) trans-Tetradec-2-enoyl-[acp] <=> Tetradecanoyl-[acp]. Tetradecanoyl-[acp] + NAD+ <=> trans-Tetradec-2-enoyl-[acp] + NADH + H+ (R04966, EC 1.3.1.9). Catalysed by enoyl-[acyl-carrier protein] reductase II: MOTHA_c09910.
25) Tetradecanoyl-[acp] + Malonyl-[acyl-carrier protein] => 3-Oxohexadecanoyl-[acp]. Tetradecanoyl-[acp] + Malonyl-[acyl-carrier protein] <=> 3-Oxohexadecanoyl-[acp] + CO2 + Acyl-carrier protein (R04968, EC 2.3.1.179). Catalysed by 3-oxoacyl-[acyl-carrier-protein] synthase II: fabF.
26) 3-Oxohexadecanoyl-[acp] <=> (3R)-3-Hydroxypalmitoyl-[acyl-carrier protein]. (3R)-3-Hydroxypalmitoyl-[acyl-carrier protein] + NADP+ <=> 3-Oxohexadecanoyl-[acp] + NADPH + H+ (R04543, EC 1.1.1.100). Catalysed by 3-oxoacyl-[acyl-carrier protein] reductase: fabG2, fabG3, fabG1.
27) (3R)-3-Hydroxypalmitoyl-[acyl-carrier protein] <=> trans-Hexadec-2-enoyl-[acp]. (3R)-3-Hydroxypalmitoyl-[acyl-carrier protein] <=> trans-Hexadec-2-enoyl-[acp] + H2O (R04544, EC 4.2.1.59). Catalysed by 3-hydroxyacyl-[acyl-carrier-protein] dehydratase: fabZ.
28) trans-Hexadec-2-enoyl-[acp] <=> Hexadecanoyl-[acp]. Hexadecanoyl-[acp] + NAD+ <=> trans-Hexadec-2-enoyl-[acp] + NADH + H+ (R04969, EC 1.3.1.9). Catalysed by enoyl-[acyl-carrier protein] reductase II: MOTHA_c09910.

[Fatty acid biosynthesis, initiation (module M00082, partly present)]
1) Acetyl-CoA <=> Malonyl-CoA. ATP + Acetyl-CoA + HCO3- <=> ADP + Orthophosphate + Malonyl-CoA (R00742, EC 6.4.1.2). Catalysed by acetyl-CoA carboxylase, biotin carboxylase subunit: accC (MOTHA_c16010).
2) Malonyl-CoA => Malonyl-[acyl-carrier protein]. Malonyl-CoA + Acyl-carrier protein <=> CoA + Malonyl-[acyl-carrier protein] (R01626, EC 2.3.1.39). Catalysed by [acyl-carrier-protein] S-malonyltransferase: fabD (MOTHA_c09920).
3) From the substrate of step 1: Acetyl-CoA => Acetyl-[acyl-carrier protein]. Reaction R01624. No gene is listed for this step.
4) Acetyl-[acyl-carrier protein] + Malonyl-[acyl-carrier protein] => Acetoacetyl-[acp]. Reaction R04355 (fabF), as in step 1 of module M00083.
Alternative to steps 3-4: Acetyl-CoA + Malonyl-[acyl-carrier protein] => Acetoacetyl-[acp]. Acetyl-CoA + Malonyl-[acyl-carrier protein] <=> Acetoacetyl-[acp] + CoA + CO2 (R10707, EC 2.3.1.180). Catalysed by 3-oxoacyl-[acyl-carrier-protein] synthase III: fabHA (MOTHA_c09900).

[Further reactions]
Hexadecanoic acid => Palmitoyl-CoA. ATP + Hexadecanoic acid + CoA <=> AMP + Palmitoyl-CoA + Diphosphate (R01280, EC 6.2.1.3). Catalysed by long-chain-fatty-acid---CoA ligase: lcfB1 (MOTHA_c05320).
Acyl-[acyl-carrier protein] + Malonyl-[acyl-carrier protein] => 3-Oxoacyl-[acyl-carrier protein]. Acyl-[acyl-carrier protein] + Malonyl-[acyl-carrier protein] <=> 3-Oxoacyl-[acyl-carrier protein] + CO2 + Acyl-carrier protein (R02768, EC 2.3.1.179). Catalysed by 3-oxoacyl-[acyl-carrier-protein] synthase II: fabF.
3-Oxoacyl-[acyl-carrier protein] <=> (3R)-3-Hydroxyacyl-[acyl-carrier protein]. (3R)-3-Hydroxyacyl-[acyl-carrier protein] + NADP+ <=> 3-Oxoacyl-[acyl-carrier protein] + NADPH + H+ (R02767, EC 1.1.1.100). Catalysed by 3-oxoacyl-[acyl-carrier protein] reductase: fabG2, fabG3, fabG1.
(3R)-3-Hydroxyacyl-[acyl-carrier protein] <=> trans-2,3-Dehydroacyl-[acyl-carrier protein]. (3R)-3-Hydroxyacyl-[acyl-carrier protein] <=> trans-2,3-Dehydroacyl-[acyl-carrier protein] + H2O (R10208, EC 4.2.1.59). Catalysed by 3-hydroxyacyl-[acyl-carrier-protein] dehydratase: fabZ.
trans-2,3-Dehydroacyl-[acyl-carrier protein] <=> Acyl-[acyl-carrier protein]. Acyl-[acyl-carrier protein] + NAD+ <=> trans-2,3-Dehydroacyl-[acyl-carrier protein] + NADH + H+ (R01403, EC 1.3.1.9). Catalysed by enoyl-[acyl-carrier protein] reductase II: MOTHA_c09910.
Hexadecanoyl-[acp] + Malonyl-[acyl-carrier protein] => 3-Oxostearoyl-[acp]. Hexadecanoyl-[acp] + Malonyl-[acyl-carrier protein] <=> 3-Oxostearoyl-[acp] + Acyl-carrier protein + CO2 (R07762, EC 2.3.1.179). Catalysed by 3-oxoacyl-[acyl-carrier-protein] synthase II: fabF.
3-Oxostearoyl-[acp] <=> (3R)-3-Hydroxyoctadecanoyl-[acyl-carrier protein]. 3-Oxostearoyl-[acp] + NADPH + H+ <=> (3R)-3-Hydroxyoctadecanoyl-[acyl-carrier protein] + NADP+ (R07763, EC 1.1.1.100). Catalysed by 3-oxoacyl-[acyl-carrier protein] reductase: fabG2, fabG3, fabG1.
(3R)-3-Hydroxyoctadecanoyl-[acyl-carrier protein] <=> (2E)-Octadecenoyl-[acp]. (3R)-3-Hydroxyoctadecanoyl-[acyl-carrier protein] <=> (2E)-Octadecenoyl-[acp] + H2O (R07764, EC 2.3.1.-, 4.2.1.-). Catalysed by 3-hydroxyacyl-[acyl-carrier-protein] dehydratase: fabZ.
(2E)-Octadecenoyl-[acp] <=> Octadecanoyl-[acyl-carrier protein]. (2E)-Octadecenoyl-[acp] + NADH + H+ <=> Octadecanoyl-[acyl-carrier protein] + NAD+ (R07765, EC 1.3.1.9). Catalysed by enoyl-[acyl-carrier protein] reductase II: MOTHA_c09910.
Long-chain fatty acid => Long-chain acyl-CoA. ATP + Long-chain fatty acid + CoA <=> AMP + Diphosphate + Long-chain acyl-CoA (R00390, EC 6.2.1.3). Catalysed by long-chain-fatty-acid---CoA ligase: lcfB1.

[Other genes on the map]
acpP (MOTHA_c09940): acyl carrier protein [K02078]

[Modules complete in this genome]
beta-Oxidation, acyl-CoA synthesis (M00086)
Fatty acid biosynthesis, elongation (M00083)
